A KEGG organism pathway
Organism: Granulibacter bethesdensis NIH3.1 (Prokaryotes > Bacteria > Alphaproteobacteria > Granulibacter)
The steps and any description are KEGG's general ones. This genome's genes are matched to them by orthology.

## Reactions
Trinitrotoluene => 4-Hydroxylamino-2,6-dinitrotoluene. Trinitrotoluene + 2 NADPH + 2 H+ <=> 4-Hydroxylamino-2,6-dinitrotoluene + 2 NADP+ + H2O (R08014, EC 1.-.-.-). Catalysed by N-ethylmaleimide reductase: GbCGDNIH3_2129.
Trinitrotoluene => 4-Hydroxylamino-2,6-dinitrotoluene. Trinitrotoluene + 2 NADH + 2 H+ <=> 4-Hydroxylamino-2,6-dinitrotoluene + 2 NAD+ + H2O (R08017, EC 1.-.-.-). Catalysed by N-ethylmaleimide reductase: GbCGDNIH3_2129.
Trinitrotoluene => 2-Hydroxylamino-4,6-dinitrotoluene. Trinitrotoluene + 2 NADH + 2 H+ <=> 2-Hydroxylamino-4,6-dinitrotoluene + 2 NAD+ + H2O (R08042, EC 1.-.-.-). Catalysed by N-ethylmaleimide reductase: GbCGDNIH3_2129.

This pathway is Nitrotoluene degradation - Granulibacter bethesdensis NIH3.1.
KEGG pathway gbc00633
Class: Metabolism > Xenobiotics biodegradation and metabolism
